One subsystem of Path2Models BMID000000142009, a genome-scale metabolic model of Aeropyrum pernix (strain ATCC 700893 / DSM 11879 / JCM 9820 / NBRC 100138 / K1): 25 reactions and 31 genes.
The model assigns no subsystems; reactions are grouped by the KEGG pathway of their KEGG reaction, so a group may be only a fragment of its pathway. Arrows are two-way because the pipeline did not curate directions.

reaction | equation | compartment | EC | gene rule | PMID
carbamoyl-phosphate:L-aspartate carbamoyltransferase | H(+) + N-carbamoyl-L-aspartate(2-) + phosphate <=> carbamoyl phosphate(2-) + L-aspartate(1-) | intracellular | 2.1.3.2 | APE_1662_1 or APE_1663_1 or MetaCyc_GJD6_1128_MONOMER or MetaCyc_GJD6_1129_MONOMER | -
L-aspartate:L-glutamine amido-ligase (AMP-forming) | H2O + ATP + L-glutamine zwitterion + L-aspartate(1-) <=> H(+) + diphosphate(3-) + AMP + L-asparagine zwitterion + L-glutamate | intracellular | 6.3.5.4 | APE_2041_1 or APE_RS03380 [APE_0935] or MetaCyc_GJD6_1375_MONOMER | -
L-aspartate:ammonia ligase (AMP-forming) | H(+) + diphosphate(3-) + AMP + L-asparagine zwitterion <=> NH4(+) + ATP + L-aspartate(1-) | intracellular | 6.3.1.1, 6.3.5.4 | APE_2041_1 or MetaCyc_GJD6_1375_MONOMER | -
L-Aspartate:2-oxoglutarate aminotransferase | oxaloacetate + L-glutamate <=> 2-oxoglutarate + L-aspartate(1-) | intracellular | 2.6.1.1 | APE_0674_1 or APE_2248_1 or MetaCyc_GJD6_491_MONOMER or MetaCyc_GJD6_1513_MONOMER or MetaCyc_GJD6_1625_MONOMER or MetaCyc_GJD6_1721_MONOMER | -
L-Glutamate:NADP+ oxidoreductase (transaminating) | H(+) + 2-oxoglutarate + L-glutamine zwitterion + NADPH <=> NADP(+) + 2 L-glutamate | intracellular | 1.4.1.13 | APE_RS03380 [APE_0935] or APE_0674_1 or APE_1386_1 or APE_2248_1 or APE_2041_1 or MetaCyc_GJD6_679_MONOMER | -
L-glutamate:NAD+ oxidoreductase (transaminating) | H(+) + NADH(2-) + 2-oxoglutarate + L-glutamine zwitterion <=> NAD(+) + 2 L-glutamate | intracellular | 1.4.1.14 | APE_RS03380 [APE_0935] or APE_0674_1 or APE_1386_1 or APE_2248_1 or APE_2041_1 or MetaCyc_GJD6_679_MONOMER | -
L-glutamate:NAD+ oxidoreductase (deaminating) | H2O + NAD(+) + L-glutamate <=> H(+) + NADH(2-) + NH4(+) + 2-oxoglutarate | intracellular | 1.4.1.2, 1.4.1.3, 1.4.1.4 | APE_1386_1 or APE_0674_1 or APE_RS03380 [APE_0935] or APE_2248_1 | -
L-Glutamate:NADP+ oxidoreductase (deaminating) | H2O + NADP(+) + L-glutamate <=> H(+) + NH4(+) + 2-oxoglutarate + NADPH | intracellular | 1.4.1.13, 1.4.1.2, 1.4.1.3, 1.4.1.4 | APE_1386_1 or APE_0674_1 or APE_RS03380 [APE_0935] or APE_2248_1 or MetaCyc_GJD6_679_MONOMER or MetaCyc_GJD6_944_MONOMER | -
4-aminobutanoate:2-oxoglutarate aminotransferase | 4-oxobutanoate + L-glutamate <=> 4-aminobutanoate + 2-oxoglutarate | intracellular | 2.6.1.19 | APE_RS01715 [APE_0457] or MetaCyc_GJD6_344_MONOMER | -
L-glutamate 1-carboxy-lyase (4-aminobutanoate-forming) | H(+) + L-glutamate <=> CO(2) + 4-aminobutanoate | intracellular | 4.1.1.15, 4.1.1.19 | APE_RS01505 [APE_0412] | -
4-aminobutyrate transaminase (pyruvate dependent) | 4-oxobutanoate + L-alanine zwitterion <=> 4-aminobutanoate + pyruvate | intracellular | 2.6.1.-, 2.6.1.96 | APE_RS01715 [APE_0457] | -
L-Alanine:2-oxoglutarate aminotransferase | pyruvate + L-glutamate <=> 2-oxoglutarate + L-alanine zwitterion | intracellular | 2.6.1.2 | APE_0674_1 or APE_2248_1 | -
L-Alanine:glyoxylate aminotransferase | pyruvate + glycine <=> L-alanine zwitterion + glyoxylate | intracellular | 2.6.1.44 | MetaCyc_GJD6_121_MONOMER | -
Carbon-dioxide:ammonia ligase (ADP-forming,carbamate-phosphorylating) | 3 H(+) + carbamoyl phosphate(2-) + 2 ADP + phosphate <=> CO(2) + NH4(+) + H2O + 2 ATP | intracellular | 6.3.4.16 | APE_RS06600 [APE_1968] | -
L-Glutamate:ammonia ligase (ADP-forming) | H(+) + L-glutamine zwitterion + ADP + phosphate <=> NH4(+) + ATP + L-glutamate | intracellular | 6.3.1.2 | APE_2142_1 or MetaCyc_GJD6_1442_MONOMER | -
(S)-1-pyrroline-5-carboxylate:NAD+ oxidoreductase | 2 H2O + (S)-1-pyrroline-5-carboxylate + NAD(+) <=> H(+) + NADH(2-) + L-glutamate | intracellular | 1.5.1.-, 1.5.1.12 | APE_0807_1 | -
(S)-1-pyrroline-5-carboxylate:NADP+ oxidoreductase | 2 H2O + (S)-1-pyrroline-5-carboxylate + NADP(+) <=> H(+) + NADPH + L-glutamate | intracellular | 1.5.1.12 | APE_0807_1 or MetaCyc_GJD6_587_MONOMER | -
L-glutamine:D-fructose-6-phosphate isomerase (deaminating) | L-glutamine zwitterion + beta-D-fructofuranose 6-phosphate(2-) <=> 2-ammonio-2-deoxy-D-glucopyranose 6-phosphate(1-) + L-glutamate | intracellular | 2.6.1.16 | APE_1205_1 or APE_1782_1 or MetaCyc_GJD6_829_MONOMER | -
L-Glutamine amidohydrolase | H2O + L-glutamine zwitterion <=> NH4(+) + L-glutamate | intracellular | 1.4.1.13, 1.4.7.1, 3.5.1.2, 3.5.1.38, 4.3.3.6, 6.3.5.4, 6.3.5.5 | APE_2142_1 or MetaCyc_GJD6_178_MONOMER or MetaCyc_GJD6_679_MONOMER or MetaCyc_GJD6_1375_MONOMER | -
hydrogen-carbonate:L-glutamine amido-ligase (ADP-forming, carbamate-phosphorylating) | H2O + 2 ATP + L-glutamine zwitterion + bicarbonate <=> 2 H(+) + carbamoyl phosphate(2-) + 2 ADP + L-glutamate + phosphate | intracellular | 6.3.5.5 | MetaCyc_GJD6_1712_MONOMER | -
L-Asparagine amidohydrolase | NH4(+) + L-aspartate(1-) <=> L-asparagine zwitterion + H2O | intracellular | 3.5.1.1, 3.5.1.38, 3.5.5.4 | APE_2041_1 | -
L-Citrulline:L-aspartate ligase (AMP-forming) | H(+) + diphosphate(3-) + AMP + (N(omega)-L-arginino)succinate(1-) <=> L-citrulline zwitterion + ATP + L-aspartate(1-) | intracellular | 6.3.4.5 | - | -
IMP:L-aspartate ligase (GDP-forming) | H(+) + IMP(2-) + L-aspartate(1-) + GTP <=> 2 H(+) + GDP(2-) + N(6)-(1,2-dicarboxylatoethyl)-AMP(4-) + phosphate | intracellular | 6.3.4.4 | - | -
N6-(1,2-dicarboxyethyl)AMP AMP-lyase (fumarate-forming) | AMP + fumarate(2-) <=> N(6)-(1,2-dicarboxylatoethyl)-AMP(4-) | intracellular | 4.3.2.2 | MetaCyc_GJD6_1224_MONOMER | -
2-(Nomega-L-arginino)succinate arginine-lyase (fumarate-forming) | L-argininium(1+) + fumarate(2-) <=> (N(omega)-L-arginino)succinate(1-) | intracellular | 4.3.2.1 | MetaCyc_GJD6_1224_MONOMER | -

Genes: APE_1662_1, APE_1663_1, MetaCyc_GJD6_1128_MONOMER, MetaCyc_GJD6_1129_MONOMER, APE_2041_1, APE_RS03380, MetaCyc_GJD6_1375_MONOMER, APE_0674_1, APE_2248_1, MetaCyc_GJD6_491_MONOMER, MetaCyc_GJD6_1513_MONOMER, MetaCyc_GJD6_1625_MONOMER, MetaCyc_GJD6_1721_MONOMER, APE_1386_1, MetaCyc_GJD6_679_MONOMER, MetaCyc_GJD6_944_MONOMER, APE_RS01715, MetaCyc_GJD6_344_MONOMER, APE_RS01505, APE_2142_1, MetaCyc_GJD6_1442_MONOMER, APE_0807_1, MetaCyc_GJD6_587_MONOMER, APE_1205_1, APE_1782_1, MetaCyc_GJD6_829_MONOMER, MetaCyc_GJD6_178_MONOMER, APE_RS06600, MetaCyc_GJD6_1224_MONOMER, MetaCyc_GJD6_121_MONOMER, MetaCyc_GJD6_1712_MONOMER

Subsystem: Alanine, aspartate and glutamate metabolism